Nitrate reduction (denitrification) in Azospirillum humicireducens

Class: Nitrogen metabolism. Proteins placed by automatic annotation (unreviewed entries).

Sub-pathway: dinitrogen from nitrate
Step 4 of 4: nitrous-oxide reductase (EC 1.7.2.4). Genes: nosZ (A6A40_17935, A0A2R4VR79)
  N2 + 2 Fe(III)-[cytochrome c] + H2O = nitrous oxide + 2 Fe(II)-[cytochrome c] + 2 H(+) [RHEA:43108]
